One subsystem of SRR22360824_bin.21 (ParkinsonLab/Chicken_microbiome), a genome-scale metabolic model of Candidatus Gallimonas gallistercoris: 26 reactions and 12 genes.

1. Glycerol:NAD+ oxidoreductase, EC 1.1.1.21, 1.1.1.139
   NAD + Glycerol ⇌ H+ + NADH + D-Glyceraldehyde  (cytosol)
   Genes: k141_122065_148_1398 or k141_152106_4913_5878
   KEGG R01036; MetaNetX MNXR95709

2. Glycerol:NADP+ oxidoreductase, EC 1.1.1.21, 1.1.1.139
   NADP + Glycerol ⇌ H+ + NADPH + D-Glyceraldehyde  (cytosol)
   Genes: k141_199161_5727_6653
   KEGG R01041; MetaNetX MNXR95711

3. Xylitol:NADP+ oxidoreductase, EC 1.1.1.21, 1.1.1.139
   NADP + Xylitol ⇌ H+ + NADPH + Xylose  (cytosol)
   Genes: k141_190338_2259_3437
   KEGG R01431; MetaNetX MNXR105261

4. L-Arabitol:NAD+ 1-oxidoreductase, EC 1.1.1.21, 1.1.1.139
   NAD + L-Lyxitol ⇌ H+ + NADH + L-Arabinose  (cytosol)
   Genes: k141_152106_4913_5878
   KEGG R01758; MetaNetX MNXR107157

5. L-Arabitol:NADP+ 1-oxidoreductase, EC 1.1.1.21, 1.1.1.139
   NADP + L-Lyxitol ⇌ H+ + NADPH + L-Arabinose  (cytosol)
   Genes: k141_156831_1457_3
   KEGG R01759; MetaNetX MNXR107158

6. D-Glucitol:NADP+ 1-oxidoreductase, EC 1.1.1.21, 1.1.1.139
   NADP + Sorbitol ⇌ H+ + D-Glucose + NADPH  (cytosol)
   Genes: k141_149816_1795_185 or k141_204485_3285_5003

7. Propane-1,2-diol:NAD+ 1-oxidoreductase, EC 1.1.1.21, 1.1.1.139
   NADP + 1,2-Propanediol ⇌ H+ + NADPH + Lactaldehyde  (cytosol)
   Genes: k141_122065_148_1398
   KEGG R02259, R02577; MetaNetX MNXR107414

8. Lactaldehyde:NAD+ 1-oxidoreductase, EC 1.1.1.21, 1.1.1.139
   NAD + Lactaldehyde ⇌ H+ + NADH + 2-Oxopropanal  (cytosol)
   Genes: k141_53281_6599_7687
   KEGG R02531, R10715; MetaNetX MNXR95715

9. (R)-Lactaldehyde:NAD+ oxidoreductase, EC 1.1.1.21, 1.1.1.139
   NAD + D-Lactaldehyde ⇌ H+ + NADH + 2-Oxopropanal  (cytosol)
   Genes: k141_53281_6599_7687
   KEGG R02527; MetaNetX MNXR101008

10. Lactaldehyde:NAD+ 1-oxidoreductase, EC 1.1.1.21, 1.1.1.139
   NAD + L-Lactaldehyde ⇌ H+ + NADH + 2-Oxopropanal  (cytosol)
   Genes: k141_152106_4913_5878

11. Alditol:NAD+ 1-oxidoreductase, EC 1.1.1.21, 1.1.1.139
   NAD + Alditol ⇌ H+ + NADH + Aldose  (cytosol)
   Genes: k141_152106_4913_5878
   KEGG R02819; MetaNetX MNXR107749

12. Alditol:NADP+ 1-oxidoreductase, EC 1.1.1.21, 1.1.1.139
   NADP + Alditol ⇌ H+ + NADPH + Aldose  (cytosol)
   KEGG R02820; MetaNetX MNXR107750

13. galactitol:NAD+ 1-oxidoreductase, EC 1.1.1.21, 1.1.1.139
   H+ + NADH + Galactose ⇌ NAD + Dulcose  (cytosol)
   Genes: k141_152106_4913_5878
   KEGG R01093; MetaNetX MNXR106821

14. galactitol:NADP+ 1-oxidoreductase, EC 1.1.1.21, 1.1.1.139
   H+ + NADPH + Galactose ⇌ NADP + Dulcose  (cytosol)
   Genes: k141_203966_5464_3485
   KEGG R01095; MetaNetX MNXR100003

15. galactitol:NAD+ 1-oxidoreductase, EC 1.1.1.21, 1.1.1.139
   H+ + NADH + beta D-Galactose ⇌ NAD + Dulcose  (cytosol)
   Genes: k141_152106_4913_5878

16. galactitol:NAD+ 1-oxidoreductase, EC 1.1.1.21, 1.1.1.139
   H+ + NADH + alpha-D-Galactose ⇌ NAD + Dulcose  (cytosol)
   Genes: k141_152106_4913_5878

17. galactitol:NADP+ 1-oxidoreductase, EC 1.1.1.21, 1.1.1.139
   H+ + NADPH + beta D-Galactose ⇌ NADP + Dulcose  (cytosol)
   Genes: k141_152106_4913_5878

18. galactitol:NADP+ 1-oxidoreductase, EC 1.1.1.21, 1.1.1.139
   H+ + NADPH + alpha-D-Galactose ⇌ NADP + Dulcose  (cytosol)
   Genes: k141_50481_5826_3058

19. xylitol:NADP+ oxidoreductase, EC 1.1.1.21, 1.1.1.139
   NADP + Xylitol ⇌ H+ + NADPH + alpha-D-Xylose  (cytosol)
   Genes: k141_152106_4913_5878

20. xylitol:NADP+ oxidoreductase, EC 1.1.1.21, 1.1.1.139
   NADP + Xylitol ⇌ H+ + NADPH + beta-D-Xylose  (cytosol)
   Genes: k141_22746_7876_9189

21. L-Arabitol:NAD+ 1-oxidoreductase, EC 1.1.1.21, 1.1.1.139
   NAD + L-Lyxitol ⇌ H+ + NADH + beta-L-Arabinose  (cytosol)
   Genes: k141_152106_4913_5878

22. L-Arabitol:NADP+ 1-oxidoreductase, EC 1.1.1.21, 1.1.1.139
   NADP + L-Lyxitol ⇌ H+ + NADPH + beta-L-Arabinose  (cytosol)
   Genes: k141_152106_4913_5878

23. L-Arabitol:NAD+ 1-oxidoreductase, EC 1.1.1.21, 1.1.1.139
   NAD + L-Lyxitol ⇌ H+ + NADH + alpha-L-Arabinose  (cytosol)
   Genes: k141_152106_4913_5878

24. L-Arabitol:NADP+ 1-oxidoreductase, EC 1.1.1.21, 1.1.1.139
   NADP + L-Lyxitol ⇌ H+ + NADPH + alpha-L-Arabinose  (cytosol)
   Genes: k141_156831_1457_3

25. Propane-1,2-diol:NAD+ 1-oxidoreductase, EC 1.1.1.21, 1.1.1.139
   NADP + (2S)-propane-1,2-diol ⇌ H+ + NADPH + L-Lactaldehyde  (cytosol)
   Genes: k141_152106_4913_5878

26. Propane-1,2-diol:NAD+ 1-oxidoreductase, EC 1.1.1.21, 1.1.1.139
   NADP + (R)-1,2-Propanediol ⇌ H+ + NADPH + D-Lactaldehyde  (cytosol)
   Genes: k141_163402_2926_4263

Genes: k141_122065_148_1398, k141_152106_4913_5878, k141_199161_5727_6653, k141_190338_2259_3437, k141_156831_1457_3, k141_149816_1795_185, k141_204485_3285_5003, k141_53281_6599_7687, k141_203966_5464_3485, k141_50481_5826_3058, k141_22746_7876_9189, k141_163402_2926_4263

Subsystem: methylglyoxal degradation III